Folate biosynthesis - Pseudomonas gorinensis
KEGG pathway psk00790
Organism: Pseudomonas gorinensis (Prokaryotes > Bacteria > other Gammaproteobacteria > Pseudomonas)
Genes are placed on KEGG's reference pathway by orthology. The organism may not use every step.
Class: Metabolism > Metabolism of cofactors and vitamins

[Tetrahydrofolate biosynthesis, GTP => THF (module M00126, complete in this genome)]
Step 1: GTP => Formamidopyrimidine nucleoside triphosphate. GTP + H2O <=> Formamidopyrimidine nucleoside triphosphate (R00428, EC 3.5.4.16). Catalysed by GTP cyclohydrolase IA: U771_26655, U771_22645; GTP cyclohydrolase IB: U771_31490.
Step 2: Formamidopyrimidine nucleoside triphosphate => 2,5-Diaminopyrimidine nucleoside triphosphate. Formamidopyrimidine nucleoside triphosphate + H2O <=> 2,5-Diaminopyrimidine nucleoside triphosphate + Formate (R05046, EC 3.5.4.16). Catalysed by GTP cyclohydrolase IA: U771_26655, U771_22645; GTP cyclohydrolase IB: U771_31490.
Step 3: 2,5-Diaminopyrimidine nucleoside triphosphate <=> 2,5-Diamino-6-(5'-triphosphoryl-3',4'-trihydroxy-2'-oxopentyl)-amino-4-oxopyrimidine (R05048, EC 3.5.4.16). Catalysed by GTP cyclohydrolase IA: U771_26655, U771_22645; GTP cyclohydrolase IB: U771_31490.
Step 4: 2,5-Diamino-6-(5'-triphosphoryl-3',4'-trihydroxy-2'-oxopentyl)-amino-4-oxopyrimidine => 7,8-Dihydroneopterin 3'-triphosphate. 7,8-Dihydroneopterin 3'-triphosphate + H2O <=> 2,5-Diamino-6-(5'-triphosphoryl-3',4'-trihydroxy-2'-oxopentyl)-amino-4-oxopyrimidine (R04639, EC 3.5.4.16). Catalysed by GTP cyclohydrolase IA: U771_26655, U771_22645; GTP cyclohydrolase IB: U771_31490.
Step 5: 7,8-Dihydroneopterin 3'-triphosphate => Dihydroneopterin phosphate. Reaction R04638. No gene is listed for this step.
Step 6: Dihydroneopterin phosphate => 7,8-Dihydroneopterin. Reaction R04621. No gene is listed for this step.
Alternative to steps 5-6: 7,8-Dihydroneopterin 3'-triphosphate => 7,8-Dihydroneopterin. 7,8-Dihydroneopterin 3'-triphosphate + 3 H2O <=> 7,8-Dihydroneopterin + 3 Orthophosphate (R04620, EC 3.1.3.1). Catalysed by alkaline phosphatase D: U771_05220, U771_10355.
Step 7: 7,8-Dihydroneopterin => 6-(Hydroxymethyl)-7,8-dihydropterin. 7,8-Dihydroneopterin <=> Glycolaldehyde + 6-(Hydroxymethyl)-7,8-dihydropterin (R03504, EC 4.1.2.25). Catalysed by 7,8-dihydroneopterin aldolase/epimerase/oxygenase: folB (U771_28895).
Step 8: 6-(Hydroxymethyl)-7,8-dihydropterin => 6-Hydroxymethyl-7,8-dihydropterin diphosphate. ATP + 6-(Hydroxymethyl)-7,8-dihydropterin <=> AMP + 6-Hydroxymethyl-7,8-dihydropterin diphosphate (R03503, EC 2.7.6.3). Catalysed by 2-amino-4-hydroxy-6-hydroxymethyldihydropteridine diphosphokinase: U771_27035, U771_28890.
Step 9: From the product of step 7: 6-(Hydroxymethyl)-7,8-dihydropterin => Dihydropteroate. 6-(Hydroxymethyl)-7,8-dihydropterin + 4-Aminobenzoate <=> Dihydropteroate + H2O (R03066, EC 2.5.1.15). Catalysed by dihydropteroate synthase: folP (U771_27135).
Step 10: From the product of step 8: 6-Hydroxymethyl-7,8-dihydropterin diphosphate => Dihydropteroate. 6-Hydroxymethyl-7,8-dihydropterin diphosphate + 4-Aminobenzoate <=> Diphosphate + Dihydropteroate (R03067, EC 2.5.1.15). Catalysed by dihydropteroate synthase: folP.
Step 11: Dihydropteroate => Dihydrofolate. ATP + Dihydropteroate + L-Glutamate <=> ADP + Orthophosphate + Dihydrofolate (R02237, EC 6.3.2.12, 6.3.2.17). Catalysed by dihydrofolate synthase / folylpolyglutamate synthase: U771_21915.
Step 12: Dihydrofolate <=> Tetrahydrofolate. Tetrahydrofolate + NAD+ <=> Dihydrofolate + NADH + H+ (R00936, EC 1.5.1.3). Catalysed by dihydrofolate reductase: U771_30025; dihydromonapterin reductase / dihydrofolate reductase: U771_26650. Alternatively: Tetrahydrofolate + NADP+ <=> Dihydrofolate + NADPH + H+ (R00939, EC 1.5.1.3). Catalysed by dihydrofolate reductase: U771_30025; dihydromonapterin reductase / dihydrofolate reductase: U771_26650.

[PreQ1 biosynthesis, GTP => 7-Aminomethyl-7-deazaguanine (module M00988, complete in this genome)]
Step 1: GTP => Formamidopyrimidine nucleoside triphosphate. Reaction R00428 (U771_26655, U771_22645, U771_31490), as in step 1 of module M00126.
Step 2: Formamidopyrimidine nucleoside triphosphate => 2,5-Diaminopyrimidine nucleoside triphosphate. Reaction R05046 (U771_26655, U771_22645, U771_31490), as in step 2 of module M00126.
Step 3: 2,5-Diaminopyrimidine nucleoside triphosphate => 2,5-Diamino-6-(5'-triphosphoryl-3',4'-trihydroxy-2'-oxopentyl)-amino-4-oxopyrimidine. Reaction R05048 (U771_26655, U771_22645, U771_31490), as in step 3 of module M00126.
Step 4: 2,5-Diamino-6-(5'-triphosphoryl-3',4'-trihydroxy-2'-oxopentyl)-amino-4-oxopyrimidine => 7,8-Dihydroneopterin 3'-triphosphate. Reaction R04639 (U771_26655, U771_22645, U771_31490), as in step 4 of module M00126.
Step 5: 7,8-Dihydroneopterin 3'-triphosphate => 6-Carboxy-5,6,7,8-tetrahydropterin. 7,8-Dihydroneopterin 3'-triphosphate + H2O <=> 6-Carboxy-5,6,7,8-tetrahydropterin + Acetaldehyde + Triphosphate (R09959, EC 4.1.2.50). Catalysed by 6-pyruvoyltetrahydropterin/6-carboxytetrahydropterin synthase: U771_10975.
Step 6: 6-Carboxy-5,6,7,8-tetrahydropterin => 7-Carboxy-7-carbaguanine. 6-Carboxy-5,6,7,8-tetrahydropterin <=> 7-Carboxy-7-carbaguanine + Ammonia (R10002, EC 4.3.99.3). Catalysed by 7-carboxy-7-deazaguanine synthase: U771_25430.
Step 7: 7-Carboxy-7-carbaguanine => 7-Cyano-7-carbaguanine. 2 ATP + Ammonia + 7-Carboxy-7-carbaguanine <=> 2 AMP + 2 Diphosphate + 7-Cyano-7-carbaguanine (R09978, EC 6.3.4.20). Catalysed by 7-cyano-7-deazaguanine synthase: U771_25425.
Step 8: 7-Cyano-7-carbaguanine => 7-Aminomethyl-7-carbaguanine. 7-Aminomethyl-7-carbaguanine + 2 NADP+ <=> 7-Cyano-7-carbaguanine + 2 NADPH + 2 H+ (R07605, EC 1.7.1.13). Catalysed by 7-cyano-7-deazaguanine reductase: queF (U771_09025).

[Molybdenum cofactor biosynthesis, GTP => molybdenum cofactor (module M00880, complete in this genome)]
Step 1: GTP => (8S)-3',8-Cyclo-7,8-dihydroguanosine 5'-triphosphate. GTP + S-Adenosyl-L-methionine + Reduced acceptor <=> (8S)-3',8-Cyclo-7,8-dihydroguanosine 5'-triphosphate + 5'-Deoxyadenosine + L-Methionine + Acceptor (R09394, EC 4.1.99.22). Catalysed by GTP 3',8-cyclase: U771_13935, U771_24420.
Step 2: (8S)-3',8-Cyclo-7,8-dihydroguanosine 5'-triphosphate => Precursor Z. (8S)-3',8-Cyclo-7,8-dihydroguanosine 5'-triphosphate + H2O <=> Precursor Z + Diphosphate (R11372, EC 4.6.1.17). Catalysed by cyclic pyranopterin monophosphate synthase: moaC (U771_06145).
Step 3: Precursor Z => Molybdopterin. Precursor Z + 2 Thiocarboxy-[sulfur-carrier protein] <=> Molybdopterin + 2 Sulfur-carrier protein (R09395, EC 2.8.1.12). Catalysed by molybdopterin synthase catalytic subunit: U771_06155.
Step 4: Molybdopterin => Adenylated molybdopterin. ATP + Molybdopterin <=> Diphosphate + Adenylated molybdopterin (R09726, EC 2.7.7.75). Catalysed by molybdopterin adenylyltransferase: U771_09835, U771_13830.
Step 5: Adenylated molybdopterin => Molybdoenzyme molybdenum cofactor. Adenylated molybdopterin + Molybdate <=> Molybdoenzyme molybdenum cofactor + AMP + H2O (R09735, EC 2.10.1.1). Catalysed by molybdopterin molybdotransferase: U771_09840, U771_13835.

[Further reactions]
GTP => 2,5-Diamino-6-(5-phospho-D-ribosylamino)pyrimidin-4(3H)-one. GTP + 4 H2O <=> Formate + 2,5-Diamino-6-(5-phospho-D-ribosylamino)pyrimidin-4(3H)-one + 2 Orthophosphate (R00425, EC 3.5.4.25). Catalysed by GTP cyclohydrolase II: U771_28250; 3,4-dihydroxy 2-butanone 4-phosphate synthase / GTP cyclohydrolase II: U771_12190, U771_28270.
7,8-Dihydroneopterin 3'-triphosphate => 6-Pyruvoyltetrahydropterin. 7,8-Dihydroneopterin 3'-triphosphate <=> 6-Pyruvoyltetrahydropterin + Triphosphate (R04286, EC 4.2.3.12). Catalysed by 6-pyruvoyltetrahydropterin/6-carboxytetrahydropterin synthase: U771_10975.
7,8-Dihydroneopterin 3'-triphosphate <=> 7,8-Dihydromonapterin 3'-triphosphate (R11082, EC 5.1.99.7). Catalysed by D-erythro-7,8-dihydroneopterin triphosphate epimerase: folX (U771_26660).
7,8-Dihydroneopterin => 7,8-Dihydroxanthopterin. 7,8-Dihydroneopterin + Oxygen <=> 7,8-Dihydroxanthopterin + Formate + Glycolaldehyde (R11037, EC 1.13.11.81). Catalysed by 7,8-dihydroneopterin aldolase/epimerase/oxygenase: folB.
7,8-Dihydroneopterin <=> 7,8-Dihydromonapterin (R11073, EC 5.1.99.8). Catalysed by 7,8-dihydroneopterin aldolase/epimerase/oxygenase: folB.
7,8-Dihydromonapterin => 5,6,7,8-Tetrahydromonapterin. 5,6,7,8-Tetrahydromonapterin + NADP+ <=> 7,8-Dihydromonapterin + NADPH + H+ (R11019, EC 1.5.1.50). Catalysed by dihydromonapterin reductase / dihydrofolate reductase: U771_26650.
Dihydrofolate <=> Folate. Dihydrofolate + NAD+ <=> Folate + NADH + H+ (R02235, EC 1.5.1.3). Catalysed by dihydrofolate reductase: U771_30025.
Folate => Tetrahydrofolate. Tetrahydrofolate + 2 NAD+ <=> Folate + 2 NADH + 2 H+ (R00937, EC 1.5.1.3). Catalysed by dihydrofolate reductase: U771_30025.
Tetrahydrofolate <=> THF-L-glutamate. ATP + Tetrahydrofolate + L-Glutamate <=> ADP + Orthophosphate + THF-L-glutamate (R00942, EC 6.3.2.17). Catalysed by dihydrofolate synthase / folylpolyglutamate synthase: U771_21915.
Folate => Tetrahydrofolate. Tetrahydrofolate + 2 NADP+ <=> Folate + 2 NADPH + 2 H+ (R00940, EC 1.5.1.3). Catalysed by dihydrofolate reductase: U771_30025.
Dihydrofolate <=> Folate. Dihydrofolate + NADP+ <=> Folate + NADPH + H+ (R02236, EC 1.5.1.3). Catalysed by dihydrofolate reductase: U771_30025.
Tetrahydrobiopterin => 4a-Hydroxytetrahydrobiopterin. L-Phenylalanine + Tetrahydrobiopterin + Oxygen <=> L-Tyrosine + 4a-Hydroxytetrahydrobiopterin (R07211, EC 1.14.16.1). Catalysed by phenylalanine-4-hydroxylase: phhA (U771_23210).
4a-Hydroxytetrahydrobiopterin => Dihydrobiopterin. 4a-Hydroxytetrahydrobiopterin <=> Dihydrobiopterin + H2O (R04734, EC 4.2.1.96). Catalysed by 4a-hydroxytetrahydrobiopterin dehydratase: phhB (U771_23215).
7,8-Dihydrobiopterin => Tetrahydrobiopterin. Tetrahydrobiopterin + NADP+ <=> 7,8-Dihydrobiopterin + NADPH + H+ (R11765, EC 1.5.1.3). Catalysed by dihydrofolate reductase: U771_30025.
Molybdoenzyme molybdenum cofactor => Guanylyl molybdenum cofactor. Molybdoenzyme molybdenum cofactor + GTP <=> Guanylyl molybdenum cofactor + Diphosphate (R11581, EC 2.7.7.77). Catalysed by molybdenum cofactor guanylyltransferase: U771_09830.
Molybdoenzyme molybdenum cofactor => Cytidylyl molybdenum cofactor. Molybdoenzyme molybdenum cofactor + CTP <=> Cytidylyl molybdenum cofactor + Diphosphate (R11582, EC 2.7.7.76). Catalysed by molybdenum cofactor cytidylyltransferase: U771_24515.
Chorismate => 4-Amino-4-deoxychorismate. Chorismate + L-Glutamine <=> 4-Amino-4-deoxychorismate + L-Glutamate (R01716, EC 2.6.1.85). Catalysed by para-aminobenzoate synthetase component I: U771_24110.
4-Amino-4-deoxychorismate => 4-Aminobenzoate. 4-Amino-4-deoxychorismate <=> 4-Aminobenzoate + Pyruvate (R05553, EC 4.1.3.38). Catalysed by 4-amino-4-deoxychorismate lyase: U771_24450.
THF-polyglutamate <=> THF-polyglutamate. ATP + THF-polyglutamate(n) + L-Glutamate <=> ADP + Orthophosphate + THF-polyglutamate(n+1) (R04241, EC 6.3.2.17). Catalysed by dihydrofolate synthase / folylpolyglutamate synthase: U771_21915.

[Compounds on the reference map, across all species]
GTP; Tetrahydrofolate; 5-Phospho-alpha-D-ribose 1-diphosphate; 4-Hydroxybenzoate; Chorismate; Glycolaldehyde; Dihydrobiopterin; Tetrahydrobiopterin; Dihydrofolate; Folate; 4-Aminobenzoate; Sepiapterin; Dihydropteroate; 5,6,7,8-Tetrahydromethanopterin; 6-(Hydroxymethyl)-7,8-dihydropterin; 2,5-Diamino-6-(5-phospho-D-ribosylamino)pyrimidin-4(3H)-one; Pyrimidodiazepine; 7,8-Dihydrobiopterin; THF-polyglutamate; 6-Pyruvoyltetrahydropterin; 6-Lactoyl-5,6,7,8-tetrahydropterin; 6-Hydroxymethyl-7,8-dihydropterin diphosphate; 7,8-Dihydroneopterin; 7,8-Dihydroneopterin 3'-triphosphate; Formamidopyrimidine nucleoside triphosphate; 2,5-Diaminopyrimidine nucleoside triphosphate; Molybdopterin; Dihydroneopterin phosphate; Neopterin; 7,8-Dihydromethanopterin; 2,5-Diamino-6-(5'-triphosphoryl-3',4'-trihydroxy-2'-oxopentyl)-amino-4-oxopyrimidine; Biopterin; THF-L-glutamate; 4-Amino-4-deoxychorismate; 4a-Hydroxytetrahydrobiopterin; 7-Cyano-7-carbaguanine; 7-Aminomethyl-7-carbaguanine; Molybdoenzyme molybdenum cofactor; Precursor Z; Tetrahydrosarcinapterin; Adenylated molybdopterin; Guanylyl molybdenum cofactor; 6-Carboxy-5,6,7,8-tetrahydropterin; 7-Carboxy-7-carbaguanine; L-threo-Tetrahydrobiopterin; 4-(beta-D-Ribofuranosyl)aniline 5'-phosphate; N-[(7,8-Dihydropterin-6-yl)methyl]-4-(beta-D-ribofuranosyl)aniline 5'-phosphate; 7,8-Dihydroneopterin 2'-phosphate; 7,8-Dihydroneopterin 2',3'-cyclic phosphate; 5,6,7,8-Tetrahydromonapterin; 7,8-Dihydromonapterin; 7,8-Dihydroxanthopterin; 7,8-Dihydromonapterin 3'-triphosphate; 4-(beta-D-Ribofuranosyl)phenol 5'-phosphate; (8S)-3',8-Cyclo-7,8-dihydroguanosine 5'-triphosphate; Cytidylyl molybdenum cofactor; Thio-molybdenum cofactor; 6-(1'-Hydroxy-2'-oxopropyl)-tetrahydropterin

[Modules complete in this genome]
Tetrahydrofolate biosynthesis, GTP => THF (M00126)
Molybdenum cofactor biosynthesis, GTP => molybdenum cofactor (M00880)
PreQ1 biosynthesis, GTP => 7-Aminomethyl-7-deazaguanine (M00988)

[Related pathways]
Purine metabolism; Benzoate degradation; Phenylalanine, tyrosine and tryptophan biosynthesis; One carbon pool by folate; Methane metabolism
